Glycine and Serine Metabolism in Weissella ceti WS105
Subsystem of EMBL GEMs Weissella ceti WS105, a genome-scale metabolic model of Weissella ceti WS105. It holds 3 reactions and 2 genes.
The model file names no subsystems; reactions are grouped by the subsystem or pathway that their identifiers have in BiGG, VMH, KEGG or MetaCyc, so a group may be only a fragment of its pathway.

- H2O + O-Phospho-L-serine → Phosphate + L-Serine in the cytosol. Phosphoserine phosphatase (L-serine) (EC 3.1.3.3), encoded by WP_009495688.1.
- L-Serine + 5,6,7,8-Tetrahydrofolate ⇌ Glycine + H2O + 5,10-Methylenetetrahydrofolate in the cytosol. Glycine hydroxymethyltransferase, reversible (EC 2.1.2.1), encoded by WP_009765085.1.
- Acetyl-CoA + Glycine ⇌ L-2-Amino-3-oxobutanoate + CoA in the cytosol. Glycine C-acetyltransferase (EC 2.3.1.37), no gene assigned.

Genes: WP_009765085.1, WP_009495688.1